Organism: Cardamine hirsuta
Source: MapMan bin assignment (PLAZA 5.0)

Genes assigned to this bin (1):
- CARHR149650

MapMan bin: DNA damage response > nucleotide excision repair (NER) > DNA repair endonuclease (XPG)
Identifier: 14.6.5
Parent bin: DNA damage response > nucleotide excision repair (NER)
